L-homocysteine biosynthesis in Mycolicibacterium arabiense

Class: Amino-acid biosynthesis. Proteins placed by automatic annotation (unreviewed entries).

Sub-pathway: L-homocysteine from S-adenosyl-L-homocysteine
Step 1 of 1: adenosylhomocysteinase (EC 3.13.2.1). Genes: ahcY (MARA_24160, A0A7I7RWD1)
  S-adenosyl-L-homocysteine + H2O = L-homocysteine + adenosine [RHEA:21708]
